Murein Recycling in Spirosoma radiotolerans DG5A
Subsystem of EMBL GEMs Spirosoma radiotolerans DG5A, a genome-scale metabolic model of Spirosoma radiotolerans DG5A. It holds 33 reactions and 18 genes.
The model file names no subsystems; reactions are grouped by the subsystem or pathway that their identifiers have in BiGG, VMH, KEGG or MetaCyc, so a group may be only a fragment of its pathway.

reaction | equation | compartment | EC | gene rule | PMID
ALAALAD: D-alanine-D-alanine dipeptidase | D-Alanyl-D-alanine + H2O => 2 D-Alanine | cytosol | 3.4.13.22 | WP_046577406.1 | -
ALAGLUE: L-alanyl-gamma-glutamate epimerase | L-alanine-D-glutamate <=> L-alanine-L-glutamate | cytosol | 5.1.1.20 | WP_046576647.1 | -
LALGP: L-alanyl-gamma-L-glutamate peptidase | L-alanine-L-glutamate + H2O => L-Alanine + L-Glutamate | cytosol | 3.4.13.18 | - | -
MDDEP3pp: Murein D,D-endopeptidase (murein5px4p) (periplasm) | H2O + Two disacharide linked murein units, pentapeptide crosslinked tetrapeptide (A2pm->D-ala) (middle of chain) => Two linked disacharide pentapeptide and tetrapeptide murein units (uncrosslinked, middle of chain) | periplasm | - | WP_046574575.1 | -
MDDEP4pp: Murein D,D-endopeptidase (murein4px4px4p) (periplasm) | H2O + Three disacharide linked murein units (tetrapeptide crosslinked tetrapeptide (A2pm->D-ala) & tetrapeptide corsslinked tetrapeptide (A2pm->D-ala)) (middle of chain) => Three disacharide linked murein units (tetrapeptide crosslinked tetrapeptide (A2pm->D-ala), one uncrosslinked tetrapaptide) (middle of chain) | periplasm | - | WP_046574575.1 | -
MLTGY4pp: Murein lytic transglycosylase (murein4px4p4p) (periplasm) | Three disacharide linked murein units (tetrapeptide crosslinked tetrapeptide (A2pm->D-ala), one uncrosslinked tetrapaptide) (middle of chain) => N-Acetyl-D-glucosamine(anhydrous)N-Acetylmuramyl-tetrapeptide + Two disacharide linked murein units, tetrapeptide corsslinked tetrapeptide (A2pm->D-ala) (middle of chain) | periplasm | - | WP_046577488.1 | -
AGM4PApp: N-Acetyl-D-glucosamine(anhydrous)N-Acetylmuramyl-tetrapeptide amidase (periplasm) | N-Acetyl-D-glucosamine(anhydrous)N-Acetylmuramyl-tetrapeptide + H2O => L-alanine-D-glutamate-meso-2,6-diaminoheptanedioate-D-alanine + N-Acetyl-D-glucosamine(anhydrous)N-Acetylmuramic acid | periplasm | - | WP_046375221.1 | -
4PEPTabcpp: Tetrapeptide (LalaDgluMdapDala) transport via ABC system (periplasm) | ATP [cytosol] + H2O [cytosol] + L-alanine-D-glutamate-meso-2,6-diaminoheptanedioate-D-alanine [periplasm] => L-alanine-D-glutamate-meso-2,6-diaminoheptanedioate-D-alanine [cytosol] + ADP [cytosol] + H+ [cytosol] + Phosphate [cytosol] | several | - | - | -
4PCP: Tetrapeptide L,D-carboxypeptidase | L-alanine-D-glutamate-meso-2,6-diaminoheptanedioate-D-alanine + H2O => L-alanine-D-glutamate-meso-2,6-diaminoheptanedioate + D-Alanine | cytosol | - | WP_046376261.1 | -
UM3PL: UDP-N-acetylmuramate:L-alanyl-gamma-D-glutamyl-meso-diaminopimelate ligase | L-alanine-D-glutamate-meso-2,6-diaminoheptanedioate + ATP + UDP-N-acetylmuramate => ADP + H+ + Phosphate + UDP-N-acetylmuramoyl-L-alanyl-D-gamma-glutamyl-meso-2,6-diaminopimelate | cytosol | - | WP_046578380.1 | -
UM4PL: UDP-N-acetylmuramate:L-alanyl-gamma-D-glutamyl-meso-diaminopimelate-D-alanine ligase | L-alanine-D-glutamate-meso-2,6-diaminoheptanedioate-D-alanine + ATP + UDP-N-acetylmuramate => ADP + H+ + Phosphate + UDP-N-acetylmuramoyl-L-alanyl-D-gamma-glutamyl-meso-2,6-diaminopimelate-D-alanine | cytosol | - | WP_046578380.1 | -
UM4PCP: UDP-N-acetylmuramoyl-L-alanyl-D-gamma-glutamyl-meso-2,6-diaminopimelate-D-alanine L,D-carboxypeptidase | H2O + UDP-N-acetylmuramoyl-L-alanyl-D-gamma-glutamyl-meso-2,6-diaminopimelate-D-alanine => D-Alanine + UDP-N-acetylmuramoyl-L-alanyl-D-gamma-glutamyl-meso-2,6-diaminopimelate | cytosol | - | WP_046376261.1 | -
AGMt2pp: GlcNAc-anhMurNAc transport in via proton symport (periplasm) | N-Acetyl-D-glucosamine(anhydrous)N-Acetylmuramic acid [periplasm] + H+ [periplasm] => N-Acetyl-D-glucosamine(anhydrous)N-Acetylmuramic acid [cytosol] + H+ [cytosol] | several | - | WP_046579008.1 | -
AGMH: N-Acetyl-D-glucosamine(anhydrous)N-Acetylmuramyl beta -1,4-N-acetylglucosaminidase | N-Acetyl-D-glucosamine(anhydrous)N-Acetylmuramic acid + H2O => N-Acetyl-D-glucosamine + 1,6-anhydrous-N-Acetylmuramate | cytosol | - | WP_046375574.1 | -
ACGAMK: N-acetylglucosamine kinase | N-Acetyl-D-glucosamine + ATP => N-Acetyl-D-glucosamine 6-phosphate + ADP + H+ | cytosol | 2.7.1.59 | - | -
ANHMK: 1,6-anhydrous-N-Acetylmuramate kinase | 1,6-anhydrous-N-Acetylmuramate + ATP + H2O => N-acetylmuramate 6-phosphate + ADP + H+ | cytosol | - | WP_046577947.1 | -
AGM4Pt2pp: GlcNAc-anhMurNAc tetrapeptide transport in via proton symport (periplasm) | N-Acetyl-D-glucosamine(anhydrous)N-Acetylmuramyl-tetrapeptide [periplasm] + H+ [periplasm] => N-Acetyl-D-glucosamine(anhydrous)N-Acetylmuramyl-tetrapeptide [cytosol] + H+ [cytosol] | several | - | WP_046579008.1 | -
AGM4PA: N-Acetyl-D-glucosamine(anhydrous)N-Acetylmuramyl-tetrapeptide amidase | N-Acetyl-D-glucosamine(anhydrous)N-Acetylmuramyl-tetrapeptide + H2O => L-alanine-D-glutamate-meso-2,6-diaminoheptanedioate-D-alanine + N-Acetyl-D-glucosamine(anhydrous)N-Acetylmuramic acid | cytosol | - | WP_046375221.1 | -
AGM4PCP: N-Acetyl-D-glucosamine(anhydrous)N-Acetylmuramyl-tetrapeptide L,D-carboxypeptidase | N-Acetyl-D-glucosamine(anhydrous)N-Acetylmuramyl-tetrapeptide + H2O => D-Alanine + N-Acetyl-D-glucosamine(anhydrous)N-Acetylmuramyl-tripeptide | cytosol | - | WP_046376261.1 | -
AGM3PA: N-Acetyl-D-glucosamine(anhydrous)N-Acetylmuramyl-tripeptide amidase | N-Acetyl-D-glucosamine(anhydrous)N-Acetylmuramyl-tripeptide + H2O => L-alanine-D-glutamate-meso-2,6-diaminoheptanedioate + N-Acetyl-D-glucosamine(anhydrous)N-Acetylmuramic acid | cytosol | - | WP_046375221.1 | -
AGM3PH: N-Acetyl-D-glucosamine(anhydrous)N-Acetylmuramyl-tripeptide beta -1,4-N-acetylglucosaminidase | N-Acetyl-D-glucosamine(anhydrous)N-Acetylmuramyl-tripeptide + H2O => N-Acetyl-D-glucosamine + 1,6-anhydrous-N-Acetylmuramyl-tripeptide | cytosol | - | WP_046375574.1 | -
AM3PA: Anhydrous-N-Acetylmuramyl-tripeptide amidase | 1,6-anhydrous-N-Acetylmuramyl-tripeptide + H2O => L-alanine-D-glutamate-meso-2,6-diaminoheptanedioate + 1,6-anhydrous-N-Acetylmuramate | cytosol | - | WP_046375221.1 | -
AGM4PH: N-Acetyl-D-glucosamine(anhydrous)N-Acetylmuramyl-tetrapeptide beta -1,4-N-acetylglucosaminidase | N-Acetyl-D-glucosamine(anhydrous)N-Acetylmuramyl-tetrapeptide + H2O => N-Acetyl-D-glucosamine + 1,6-anhydrous-N-Acetylmuramyl-tetrapeptide | cytosol | - | WP_046375574.1 | -
AM4PA: Anhydrous-N-Acetylmuramyl-tetrapeptide amidase | 1,6-anhydrous-N-Acetylmuramyl-tetrapeptide + H2O => L-alanine-D-glutamate-meso-2,6-diaminoheptanedioate-D-alanine + 1,6-anhydrous-N-Acetylmuramate | cytosol | - | WP_046375221.1 | -
AM4PCP: Anhydrous-N-Acetylmuramyl-tetrapeptide L,D-carboxypeptidase | 1,6-anhydrous-N-Acetylmuramyl-tetrapeptide + H2O => D-Alanine + 1,6-anhydrous-N-Acetylmuramyl-tripeptide | cytosol | - | WP_046376261.1 | -
MDDEP1pp: Murein D,D-endopeptidase (murein4px4p) (periplasm) | H2O + Two disacharide linked murein units, tetrapeptide corsslinked tetrapeptide (A2pm->D-ala) (middle of chain) => Two linked disacharide tetrapeptide murein units (uncrosslinked, middle of chain) | periplasm | - | WP_046574575.1 | -
MLTGY1pp: Murein lytic transglycosylase (murein4p4p) (periplasm) | Two linked disacharide tetrapeptide murein units (uncrosslinked, middle of chain) => 2 N-Acetyl-D-glucosamine(anhydrous)N-Acetylmuramyl-tetrapeptide | periplasm | - | WP_046577488.1 | -
MLDEP2pp: Murein L,D-endopeptidase (murein5px3p) (periplasm) | H2O + Two disacharide linked murein units, pentapeptide corsslinked tripeptide (A2pm->A2pm) (middle of chain) => Two linked disacharide pentapeptide and tripeptide murein units (uncrosslinked, middle of chain) | periplasm | - | WP_046376227.1 or WP_046573642.1 or WP_046574274.1 or WP_046575741.1 or WP_046575914.1 or WP_046577766.1 or WP_046577799.1 or WP_046577802.1 | -
MLTGY2pp: Murein lytic transglycosylase (murein4p3p) (periplasm) | Two linked disacharide tetrapeptide and tripeptide murein units (uncrosslinked, middle of chain) => N-Acetyl-D-glucosamine(anhydrous)N-Acetylmuramyl-tripeptide + N-Acetyl-D-glucosamine(anhydrous)N-Acetylmuramyl-tetrapeptide | periplasm | - | WP_046577488.1 | -
AGM3PApp: N-Acetyl-D-glucosamine(anhydrous)N-Acetylmuramyl-tripeptide amidase (periplasm) | N-Acetyl-D-glucosamine(anhydrous)N-Acetylmuramyl-tripeptide + H2O => L-alanine-D-glutamate-meso-2,6-diaminoheptanedioate + N-Acetyl-D-glucosamine(anhydrous)N-Acetylmuramic acid | periplasm | - | WP_046375221.1 | -
3PEPTabcpp: Tripeptide (LalaDgluMdap) transport via ABC system (periplasm) | ATP [cytosol] + H2O [cytosol] + L-alanine-D-glutamate-meso-2,6-diaminoheptanedioate [periplasm] => L-alanine-D-glutamate-meso-2,6-diaminoheptanedioate [cytosol] + ADP [cytosol] + H+ [cytosol] + Phosphate [cytosol] | several | - | - | -
AGM3Pt2pp: GlcNAc-anhMurNAc tripeptide transport in via proton symport (periplasm) | N-Acetyl-D-glucosamine(anhydrous)N-Acetylmuramyl-tripeptide [periplasm] + H+ [periplasm] => N-Acetyl-D-glucosamine(anhydrous)N-Acetylmuramyl-tripeptide [cytosol] + H+ [cytosol] | several | - | WP_046579008.1 | -
MLTGY3pp: Murein lytic transglycosylase (murein3p3p) (periplasm) | Two linked disacharide tripeptide murein units (uncrosslinked, middle of chain) => 2 N-Acetyl-D-glucosamine(anhydrous)N-Acetylmuramyl-tripeptide | periplasm | - | WP_046577488.1 | -

Genes: WP_046376261.1, WP_046375221.1, WP_046375574.1, WP_046579008.1, WP_046577406.1, WP_046576647.1, WP_046577947.1, WP_046574575.1, WP_046376227.1, WP_046573642.1, WP_046574274.1, WP_046575741.1, WP_046575914.1, WP_046577766.1, WP_046577799.1, WP_046577802.1, WP_046577488.1, WP_046578380.1